GDP-L-fucose biosynthesis via de novo pathway in Flaviaestuariibacter flavus

Class: Nucleotide-sugar biosynthesis. Proteins placed by automatic annotation (unreviewed entries).

Sub-pathway: GDP-L-fucose from GDP-alpha-D-mannose
Step 2 of 2: GDP-L-fucose synthase (EC 1.1.1.271). Genes: fcl (EPD60_04515, A0A4R1BJJ3)
  GDP-beta-L-fucose + NADP(+) = GDP-4-dehydro-alpha-D-rhamnose + NADPH + H(+) [RHEA:18885]
